Organism: Maribacter stanieri. Proteins placed by automatic annotation (unreviewed entries).

Sub-pathway: dUMP from dCTP (dUTP route)
Step 2 of 2: dUTP diphosphatase (EC 3.6.1.23). Genes: dut (SAMN04488010_0836, A0A1I6HVV9)
  dUTP + H2O = dUMP + diphosphate + H(+) [RHEA:10248]

Pathway: dUMP biosynthesis (pyrimidine metabolism) in Maribacter stanieri.
